XMP biosynthesis via de novo pathway in Roseovarius lutimaris

Class: Purine metabolism. Proteins placed by automatic annotation (unreviewed entries).

Sub-pathway: XMP from IMP
Step 1 of 1: IMP dehydrogenase (EC 1.1.1.205). Genes: guaB (SAMN04487859_1512, A0A1I5H2J7)
  IMP + NAD(+) + H2O = XMP + NADH + H(+) [RHEA:11708]
